GALNT11: predicted functional interactions
Reactome functional interaction network. Organism: Homo sapiens.

GALNT11 has a predicted functional interaction (classifier score) with GALNT12 (0.92), GALNT16 (0.89).